Pathway: amiloride pharmacodynamics pathway
Species: Pan paniscus
Database: Rat Genome Database Pathway Ontology annotations
Description: The pathway of amiloride-target interaction and of the biochemical or physiological responses to drug. The drug blocks the epithelial sodium channels and is used in the treatment of hypertension and congestive heart failure. Genetic variations can cause differences in the response of the organism to the drug.
Identifier: PW:0001640
Parent terms: is a amiloride drug pathway
Evidence codes: ISO sequence orthology

Genes annotated directly: ISO from SMPDB (34):
SCNN1B, SLC12A1, SLC12A6, SLC14A2, SLC7A9, SLC7A6, AQP1, SLC1A1, ATP1A4, NR3C2, ATP1B1, SLC7A8, SLC3A2, SLC7A7, SCNN1A, AQP3, SLC22A2, LOC100986591, SCNN1G, SLC22A6, ATP1B2, SLC7A5, SLC38A4, ATP1A3, AQP2,
SLC6A20, SLC3A1, ATP1A2, SCNN1D, FXYD2, SLC12A3, ATP1A1, ATP1B4, ATP1B3
